Acylglycerides metabolism in Esox lucius
Subsystem of 8010 (GEMsforTrophicLevels), a genome-scale metabolic model of Esox lucius. It holds 21 reactions and 45 genes.

reaction | equation | compartment | EC | gene rule | PMID
HMR_0001 | chylomicron → chylomicron remnant + 77243 TAG-chylomicron pool | extracellular | 3.1.1.34, 3.1.1.23 | abhd6b or hspg2 or mgll or lplb or abhd6a or abhd12 or lpla | 3942763, 1279089, 5057882, 8728311, 16200213
Lipoprotein Lipase | H2O + TAG-chylomicron pool → 1,2-diacylglycerol-chylomicron pool + fatty acid-chylomicron pool | extracellular | 3.1.1.34 | lplb or lpla | -
Triacylglycerol Lipase | 1,2-diacylglycerol-chylomicron pool + H2O → 1-acylglycerol-chylomicron pool + fatty acid-chylomicron pool | extracellular | 3.1.1.3 | LOC105027824 or dagla or aadac or lipib or LOC105010727 or lipeb or daglb or ENSELUG00000021982 or lpl2a or lipea or pnpla2 or lipg or LOC105027558 or ENSELUG00000028733 | -
HMR_0005 | 1-acylglycerol-chylomicron pool + H2O → glycerol + fatty acid-chylomicron pool | cytosol | 3.1.1.23 | abhd6b or mgll or abhd6a or abhd12 | -
HMR_0449 | FAD + sn-glycerol-3-phosphate → DHAP + FADH2 | mitochondria | 1.1.5.3 | ENSELUG00000000730 or gpd2 | 7821823, 8687421, 8163052
HMR_0668 | 1,2-diacylglycerol-LD-PI pool + H2O → 1-acylglycerol-LD-PI pool + H+ + fatty acid pool | cytosol | 3.1.1.3 | LOC105027824 or dagla or aadac or lipib or LOC105010727 or lipeb or daglb or ENSELUG00000021982 or lpl2a or lipea or pnpla2 or lipg or LOC105027558 or ENSELUG00000028733 | 11812220, 15224187
HMR_0683 | 1-acylglycerol-LD-PI pool + H2O → glycerol + H+ + fatty acid pool | cytosol | 3.1.1.23 | abhd6b or mgll or abhd6a or abhd12 | 15272052, 8526865, 889853, 9341166
HMR_0669 | 1,2-diacylglycerol-LD-PC pool + H2O → 1-acylglycerol-LD-PC pool + H+ + fatty acid pool | cytosol | 3.1.1.3 | LOC105027824 or dagla or aadac or lipib or LOC105010727 or lipeb or daglb or ENSELUG00000021982 or lpl2a or lipea or pnpla2 or lipg or LOC105027558 or ENSELUG00000028733 | 11812220, 15224187
HMR_0680 | 1-acylglycerol-LD-PC pool + H2O → glycerol + H+ + fatty acid pool | cytosol | 3.1.1.23 | abhd6b or mgll or abhd6a or abhd12 | 15272052, 8526865, 889853, 9341166
HMR_0670 | 1,2-diacylglycerol-LD-PE pool + H2O → 1-acylglycerol-LD-PE pool + H+ + fatty acid pool | cytosol | 3.1.1.3 | LOC105027824 or dagla or aadac or lipib or LOC105010727 or lipeb or daglb or ENSELUG00000021982 or lpl2a or lipea or pnpla2 or lipg or LOC105027558 or ENSELUG00000028733 | 11812220, 15224187
HMR_0681 | 1-acylglycerol-LD-PE pool + H2O → glycerol + H+ + fatty acid pool | cytosol | 3.1.1.23 | abhd6b or mgll or abhd6a or abhd12 | 15272052, 8526865, 889853, 9341166
HMR_0671 | 1,2-diacylglycerol-LD-PS pool + H2O → 1-acylglycerol-LD-PS pool + H+ + fatty acid pool | cytosol | 3.1.1.3 | LOC105027824 or dagla or aadac or lipib or LOC105010727 or lipeb or daglb or ENSELUG00000021982 or lpl2a or lipea or pnpla2 or lipg or LOC105027558 or ENSELUG00000028733 | 11812220, 15224187
HMR_0682 | 1-acylglycerol-LD-PS pool + H2O → glycerol + H+ + fatty acid pool | cytosol | 3.1.1.23 | abhd6b or mgll or abhd6a or abhd12 | 15272052, 8526865, 889853, 9341166
Triacylglycerol Lipase | 1,2-diacylglycerol-LD-SM pool + H2O → 1-acylglycerol-LD-SM pool + H+ + fatty acid pool | cytosol | 3.1.1.3 | LOC105027824 or dagla or aadac or lipib or LOC105010727 or lipeb or daglb or ENSELUG00000021982 or lpl2a or lipea or pnpla2 or lipg or LOC105027558 or ENSELUG00000028733 | 11812220, 15224187
HMR_0684 | 1-acylglycerol-LD-SM pool + H2O → glycerol + H+ + fatty acid pool | cytosol | 3.1.1.23 | abhd6b or mgll or abhd6a or abhd12 | 15272052, 8526865, 889853, 9341166
HMR_7588 | DHAP + acyl-CoA pool → acylglycerone-phosphate + CoA | cytosol | 2.3.1.42 | gnpat or gnpat2 | -
HMR_0604 | 1,2-diacylglycerol-LD-TAG pool + ATP → ADP + H+ + phosphatidate-LD-TAG pool | cytosol | 2.7.1.107 | dgkaa or LOC105029903 or dgkg or LOC105029822 or dgke or dgkb or dgki or dgkh or dgkab or dgkza or dgkzb | -
HMR_0605 | 1,2-diacylglycerol-LD-TAG pool + acyl-CoA pool → CoA + TAG-LD pool | cytosol | 2.3.1.20, 2.3.1.22 | dgat1b or mogat3b or LOC105021756 or LOC105005790 or mogat3a or dgat1a or mogat2 or dgat2 or LOC105020927 | 9789033
HMR_0665 | H2O + TAG-LD pool → 1,2-diacylglycerol-LD-TAG pool + H+ + fatty acid pool | cytosol | 3.1.1.3 | LOC105027824 or dagla or aadac or lipib or LOC105010727 or lipeb or daglb or ENSELUG00000021982 or lpl2a or lipea or pnpla2 or lipg or LOC105027558 or ENSELUG00000028733 | 11812220, 15224187
HMR_0667 | 1,2-diacylglycerol-LD-TAG pool + H2O → 1-acylglycerol-LD-TG1 pool + H+ + fatty acid pool | cytosol | 3.1.1.3 | LOC105027824 or dagla or aadac or lipib or LOC105010727 or lipeb or daglb or ENSELUG00000021982 or lpl2a or lipea or pnpla2 or lipg or LOC105027558 or ENSELUG00000028733 | 11812220, 15224187
HMR_0679 | 1-acylglycerol-LD-TG1 pool + H2O → glycerol + H+ + fatty acid pool | cytosol | 3.1.1.23 | abhd6b or mgll or abhd6a or abhd12 | 15272052, 8526865, 889853, 9341166

Genes: abhd6b, hspg2, mgll, lplb, abhd6a, abhd12, lpla, LOC105027824, dagla, aadac, lipib, LOC105010727, lipeb, daglb, ENSELUG00000021982, lpl2a, lipea, pnpla2, lipg, LOC105027558, ENSELUG00000028733, ENSELUG00000000730, gpd2, dgkaa, LOC105029903, dgkg, LOC105029822, dgke, dgkb, dgki, dgkh, dgkab, dgkza, dgkzb, dgat1b, mogat3b, LOC105021756, LOC105005790, mogat3a, dgat1a, mogat2, dgat2, LOC105020927, gnpat, gnpat2